AMP biosynthesis via salvage pathway in Gluconobacter wancherniae NBRC 103581

Class: Purine metabolism. Proteins placed by automatic annotation (unreviewed entries).

Sub-pathway: AMP from ADP
Step 1 of 1: adenylate kinase (EC 2.7.4.3). Genes: adk (GWA01_20140, A0A511B1F0)
  AMP + ATP = 2 ADP [RHEA:12973]

Sub-pathway: AMP from adenine
Step 1 of 1: adenine phosphoribosyltransferase (EC 2.4.2.7). Genes: apt (GWA01_16680, A0A511B0B8)
  AMP + diphosphate = 5-phospho-alpha-D-ribose 1-diphosphate + adenine [RHEA:16609]
